Organism: Shigella dysenteriae Sd197, genome GCF_000012005.1 (Gammaproteobacteria); 2 of 2 orthologous groups of one pathway present.

- AsnA, Asparagine synthetase A (COG2502; EC 6.3.1.1): SDY_RS19740 (WP_000845107.1, 330 aa)
  L-aspartate + NH4(+) + ATP = L-asparagine + AMP + diphosphate + H(+)
- AsnB, Asparagine synthetase B (glutamine-hydrolyzing) (COG0367; EC 6.3.5.4): SDY_RS02935 (WP_000337072.1, 554 aa)
  L-aspartate + L-glutamine + ATP + H2O = L-asparagine + L-glutamate + AMP + diphosphate + H(+)

Pathway or system: Asparagine biosynthesis.
